Organism: Penelope pileata. Proteins placed by automatic annotation (unreviewed entries).

Member: alkylglycerone-phosphate synthase (EC 2.5.1.26). Genes: Agps (PENPIL_R13807, A0A851NET8)
  a long chain fatty alcohol + a 1-acylglycerone 3-phosphate = a 1-O-alkylglycerone 3-phosphate + a long-chain fatty acid + H(+) [RHEA:36171]
  1-hexadecanoylglycerone 3-phosphate + a long-chain fatty acid = a 1-acylglycerone 3-phosphate + hexadecanoate [RHEA:40727]
  1-hexadecanoylglycerone 3-phosphate + hexadecan-1-ol = 1-O-hexadecylglycerone 3-phosphate + hexadecanoate + H(+) [RHEA:40659]

Pathway: ether lipid biosynthesis (glycerolipid metabolism) in Penelope pileata.
